Naphthalene degradation - Companilactobacillus crustorum
KEGG pathway lct00626
Organism: Companilactobacillus crustorum (Prokaryotes > Bacteria > Bacilli > Companilactobacillus)
Projected from a reference pathway through KEGG orthologs, so not all of it need apply to this organism.
Class: Metabolism > Xenobiotics biodegradation and metabolism

Reactions
- 1-Hydroxymethylnaphthalene => 1-Naphthaldehyde. 1-Hydroxymethylnaphthalene + NAD+ <=> 1-Naphthaldehyde + NADH + H+ (R06917, EC 1.1.1.1). Catalysed by acetaldehyde dehydrogenase / alcohol dehydrogenase: BI355_0651.
- (2-Naphthyl)methanol => 2-Naphthaldehyde. (2-Naphthyl)methanol + NAD+ <=> 2-Naphthaldehyde + NADH + H+ (R06927, EC 1.1.1.1). Catalysed by acetaldehyde dehydrogenase / alcohol dehydrogenase: BI355_0651.
